Organism: Mus musculus (translated from human by orthology)
Evidence: text mining, prediction, high-throughput screens or automatic expansion of pathway diagrams; not curated as such by hand

Text-mined or predicted regulation:
1. Mapk8 acts on [this gene product] [NetworKIN; PMID 17570479]
2. Transcription factors without a cited paper, each regulates transcription of [this gene product]: Clock, Sox9 [ReMap, DoRothEA confidence D]; Ctcf, E2f1, E2f4, Foxa1, Gata2, Gata3, Hnf4a, Runx1, Stat1, Tfap2c [PAZAR, DoRothEA confidence D]

Target: Slc41a3
Identifier: Q921R8
Protein name: Solute carrier family 41 member 3